Target: BRD8
Organism: Homo sapiens
Evidence: text mining, prediction, high-throughput screens or automatic expansion of pathway diagrams; not curated as such by hand
Identifier: Q9H0E9
Protein name: Bromodomain-containing protein 8

Text-mined or predicted regulation:
Transcription factors without a cited paper, each regulates transcription of BRD8: E2F4, STAT3 [ENCODE-proximal]; ETS1, FOS, FOXA1, SOX2 [PAZAR, DoRothEA confidence D]; GLYR1 [ReMap, DoRothEA confidence D]